A KEGG organism pathway
Organism: Desulfitobacterium dehalogenans (Prokaryotes > Bacteria > Clostridia > Desulfitobacterium)
Projected from a reference pathway through KEGG orthologs, so not all of it need apply to this organism.

## Reaction sequence 1
1. Siroheme => 12,18-Didecarboxysiroheme. Siroheme <=> 12,18-Didecarboxysiroheme + 2 CO2 (R12000, EC 4.1.1.111). Catalysed by siroheme decarboxylase: Desde_2795.
2. 12,18-Didecarboxysiroheme <=> Fe-coproporphyrin III (R12001). Catalysed by Fe-coproporphyrin III synthase: Desde_2798.
3. Fe-coproporphyrin III => Heme. Fe-coproporphyrin III + 2 S-Adenosyl-L-methionine <=> Heme + 2 CO2 + 2 5'-Deoxyadenosine + 2 L-Methionine (R12002, EC 1.3.98.6). Catalysed by AdoMet-dependent heme synthase: Desde_2796.

## Reaction sequence 2 (genes listed for only part of it)
1. Uroporphyrinogen III => Precorrin 2. 2 S-Adenosyl-L-methionine + Uroporphyrinogen III <=> 2 S-Adenosyl-L-homocysteine + Precorrin 2 (R03194, EC 2.1.1.107). Catalysed by uroporphyrinogen III methyltransferase / synthase: Desde_2799.
2. Precorrin 2 => Sirohydrochlorin. Precorrin 2 + NAD+ <=> Sirohydrochlorin + NADH + H+ (R03947, EC 1.3.1.76). Catalysed by precorrin-2 dehydrogenase: Desde_2802.
3. Sirohydrochlorin => Cobalt-sirohydrochlorin. Reaction R05807. No gene is listed for this step.
4. Cobalt-sirohydrochlorin => Cobalt-factor III. Cobalt-sirohydrochlorin + S-Adenosyl-L-methionine <=> Cobalt-factor III + S-Adenosyl-L-homocysteine (R05808, EC 2.1.1.151). Catalysed by precorrin-2/cobalt-factor-2 C20-methyltransferase: Desde_1229.
5. Cobalt-factor III => Cobalt-precorrin 4. S-Adenosyl-L-methionine + Cobalt-factor III + Reduced acceptor <=> S-Adenosyl-L-homocysteine + Cobalt-precorrin 4 + Acceptor (R11580, EC 2.1.1.272). Catalysed by precorrin-3B C17-methyltransferase / cobalt-factor III methyltransferase: Desde_1232.
6. Cobalt-precorrin 4 => Cobalt-precorrin 5A. Cobalt-precorrin 4 + S-Adenosyl-L-methionine <=> Cobalt-precorrin 5A + S-Adenosyl-L-homocysteine (R05810, EC 2.1.1.271). Catalysed by precorrin-4/cobalt-precorrin-4 C11-methyltransferase: Desde_1230.
7. Cobalt-precorrin 5A => Cobalt-precorrin 5B. Cobalt-precorrin 5A + H2O <=> Cobalt-precorrin 5B + Acetaldehyde (R07772, EC 3.7.1.12). Catalysed by cobalt-precorrin 5A hydrolase: Desde_1231.
8. Cobalt-precorrin 5B => Cobalt-precorrin 6. Cobalt-precorrin 5B + S-Adenosyl-L-methionine <=> Cobalt-precorrin 6 + S-Adenosyl-L-homocysteine (R07773, EC 2.1.1.195). Catalysed by cobalt-precorrin-5B (C1)-methyltransferase: Desde_1227.
9. Cobalt-precorrin 6 => Cobalt-dihydro-precorrin 6. Cobalt-precorrin 6 + NADH + H+ <=> Cobalt-dihydro-precorrin 6 + NAD+ (R05812, EC 1.3.1.106). Catalysed by precorrin-6A/cobalt-precorrin-6A reductase: Desde_1233.
10. Cobalt-dihydro-precorrin 6 => Cobalt-precorrin 7. Cobalt-dihydro-precorrin 6 + S-Adenosyl-L-methionine <=> Cobalt-precorrin 7 + S-Adenosyl-L-homocysteine + CO2 (R07774, EC 2.1.1.196). Catalysed by precorrin-6B C5,15-methyltransferase / cobalt-precorrin-6B C5,C15-methyltransferase: Desde_1228.
11. Cobalt-precorrin 7 => Cobalt-precorrin 8. Cobalt-precorrin 7 + S-Adenosyl-L-methionine <=> Cobalt-precorrin 8 + S-Adenosyl-L-homocysteine (R07775, EC 2.1.1.289). Catalysed by precorrin-6B C5,15-methyltransferase / cobalt-precorrin-6B C5,C15-methyltransferase: Desde_1228.
12. Cobalt-precorrin 8 <=> Cobyrinate (R05814, EC 5.4.99.60). Catalysed by precorrin-8X/cobalt-precorrin-8 methylmutase: Desde_1235.
13. Cobyrinate => Cob(II)yrinate a,c diamide. Cobyrinate + 2 L-Glutamine + 2 ATP + 2 H2O <=> Cob(II)yrinate a,c diamide + 2 L-Glutamate + 2 ADP + 2 Orthophosphate (R05815, EC 6.3.5.11). Catalysed by cobyrinic acid a,c-diamide synthase: Desde_0276, Desde_1238.

## Reaction sequence 3 (genes listed for only part of it)
1. Cob(II)yrinate a,c diamide => Adenosyl cobyrinate a,c diamide. 2 ATP + 2 Cob(II)yrinate a,c diamide + [Reduced NADPH---hemoprotein reductase] <=> 2 Triphosphate + 2 Adenosyl cobyrinate a,c diamide + [Oxidized NADPH---hemoprotein reductase] (R12184, EC 2.5.1.17). Catalysed by cob(I)alamin adenosyltransferase: Desde_1239, Desde_2474, Desde_3609.
2. Adenosyl cobyrinate a,c diamide => Adenosyl cobyrinate hexaamide. Adenosyl cobyrinate a,c diamide + 4 L-Glutamine + 4 ATP + 4 H2O <=> Adenosyl cobyrinate hexaamide + 4 L-Glutamate + 4 Orthophosphate + 4 ADP (R05225, EC 6.3.5.10). Catalysed by adenosylcobyric acid synthase: Desde_1236.
3. Adenosyl cobyrinate hexaamide => Adenosyl cobinamide. ATP + Adenosyl cobyrinate hexaamide + (R)-1-Aminopropan-2-ol <=> ADP + Orthophosphate + Adenosyl cobinamide (R07302, EC 6.3.1.10). Catalysed by adenosylcobinamide-phosphate synthase: Desde_1237.
4. Adenosyl cobinamide => Adenosyl cobinamide phosphate. Adenosyl cobinamide + ATP <=> Adenosyl cobinamide phosphate + ADP (R05221, EC 2.7.1.156). Catalysed by adenosylcobinamide kinase / adenosylcobinamide-phosphate guanylyltransferase: Desde_2752. Alternatively: Adenosyl cobinamide + GTP <=> Adenosyl cobinamide phosphate + GDP (R06558, EC 2.7.1.156). Catalysed by adenosylcobinamide kinase / adenosylcobinamide-phosphate guanylyltransferase: Desde_2752.
Alternative to steps 3-4: Adenosyl cobyrinate hexaamide => Adenosyl cobinamide phosphate. Adenosyl cobyrinate hexaamide + D-1-Aminopropan-2-ol O-phosphate + ATP <=> Adenosyl cobinamide phosphate + ADP + Orthophosphate (R06529, EC 6.3.1.10). Catalysed by adenosylcobinamide-phosphate synthase: Desde_1237.
5. Adenosyl cobinamide phosphate => Adenosine-GDP-cobinamide. Adenosyl cobinamide phosphate + GTP <=> Adenosine-GDP-cobinamide + Diphosphate (R05222, EC 2.7.7.62). Catalysed by adenosylcobinamide kinase / adenosylcobinamide-phosphate guanylyltransferase: Desde_2752.
6. New starting compound: Dimethylbenzimidazole => N1-(5-Phospho-alpha-D-ribosyl)-5,6-dimethylbenzimidazole. Nicotinate D-ribonucleotide + Dimethylbenzimidazole <=> Nicotinate + N1-(5-Phospho-alpha-D-ribosyl)-5,6-dimethylbenzimidazole + H+ (R04148, EC 2.4.2.21). Catalysed by nicotinate-nucleotide--dimethylbenzimidazole phosphoribosyltransferase: Desde_2751.
7. N1-(5-Phospho-alpha-D-ribosyl)-5,6-dimethylbenzimidazole => alpha-Ribazole. Reaction R04594. No gene is listed for this step.
8. Adenosine-GDP-cobinamide + alpha-Ribazole => Cobamide coenzyme. Cobamide coenzyme + GMP <=> Adenosine-GDP-cobinamide + alpha-Ribazole (R05223, EC 2.7.8.26). Catalysed by adenosylcobinamide-GDP ribazoletransferase: Desde_2753.

## Reaction sequence 4 (genes listed for only part of it)
1. Uroporphyrinogen III => Precorrin 2. Reaction R03194 (Desde_2799), as in step 1 of reaction sequence 2.
2. Precorrin 2 => Precorrin 3A. S-Adenosyl-L-methionine + Precorrin 2 <=> S-Adenosyl-L-homocysteine + Precorrin 3A + H+ (R03948, EC 2.1.1.130). Catalysed by precorrin-2/cobalt-factor-2 C20-methyltransferase: Desde_1229.
3. Precorrin 3A => Precorrin 3B. Reaction R05217. No gene is listed for this step.
4. Precorrin 3B => Precorrin 4. S-Adenosyl-L-methionine + Precorrin 3B <=> S-Adenosyl-L-homocysteine + Precorrin 4 (R05180, EC 2.1.1.131). Catalysed by precorrin-3B C17-methyltransferase / cobalt-factor III methyltransferase: Desde_1232.
5. Precorrin 4 => Precorrin 5. S-Adenosyl-L-methionine + Precorrin 4 <=> S-Adenosyl-L-homocysteine + Precorrin 5 (R05181, EC 2.1.1.133). Catalysed by precorrin-4/cobalt-precorrin-4 C11-methyltransferase: Desde_1230.
6. Precorrin 5 => Precorrin 6X. Reaction R05219. No gene is listed for this step.
7. Precorrin 6X => Precorrin 6Y. Precorrin 6Y + NADP+ <=> Precorrin 6X + NADPH + H+ (R05150, EC 1.3.1.54). Catalysed by precorrin-6A/cobalt-precorrin-6A reductase: Desde_1233.
8. Precorrin 6Y => Precorrin 8X. 2 S-Adenosyl-L-methionine + Precorrin 6Y <=> 2 S-Adenosyl-L-homocysteine + Precorrin 8X + CO2 (R05149, EC 2.1.1.132). Catalysed by precorrin-6B C5,15-methyltransferase / cobalt-precorrin-6B C5,C15-methyltransferase: Desde_1228.
9. Precorrin 8X <=> Hydrogenobyrinate (R05177, EC 5.4.99.61). Catalysed by precorrin-8X/cobalt-precorrin-8 methylmutase: Desde_1235.
10. Hydrogenobyrinate => Hydrogenobyrinate a,c diamide. Hydrogenobyrinate + 2 L-Glutamine + 2 ATP + 2 H2O <=> Hydrogenobyrinate a,c diamide + 2 Orthophosphate + 2 L-Glutamate + 2 ADP (R05224, EC 6.3.5.9). Catalysed by cobyrinic acid a,c-diamide synthase: Desde_0276, Desde_1238.
11. Hydrogenobyrinate a,c diamide => Cob(II)yrinate a,c diamide. Reaction R05227. No gene is listed for this step.

## Reaction sequence 5 (genes listed for only part of it)
1. L-Glutamyl-tRNA(Glu) => (S)-4-Amino-5-oxopentanoate. L-Glutamyl-tRNA(Glu) + NADPH + H+ <=> (S)-4-Amino-5-oxopentanoate + tRNA(Glu) + NADP+ (R04109, EC 1.2.1.70). Catalysed by glutamyl-tRNA reductase: Desde_2801.
2. (S)-4-Amino-5-oxopentanoate => 5-Aminolevulinate. 5-Aminolevulinate <=> (S)-4-Amino-5-oxopentanoate (R02272, EC 5.4.3.8). Catalysed by glutamate-1-semialdehyde 2,1-aminomutase: Desde_2794.
3. 5-Aminolevulinate => Porphobilinogen. 2 5-Aminolevulinate <=> Porphobilinogen + 2 H2O (R00036, EC 4.2.1.24). Catalysed by porphobilinogen synthase: Desde_2797.
4. Porphobilinogen => Hydroxymethylbilane. 4 Porphobilinogen + H2O <=> Hydroxymethylbilane + 4 Ammonia (R00084, EC 2.5.1.61). Catalysed by hydroxymethylbilane synthase: Desde_2800.
5. Hydroxymethylbilane => Uroporphyrinogen III. Hydroxymethylbilane <=> Uroporphyrinogen III + H2O (R03165, EC 4.2.1.75). Catalysed by uroporphyrinogen III methyltransferase / synthase: Desde_2799.
6. Uroporphyrinogen III => Precorrin 2. Reaction R03194 (Desde_2799), as in step 1 of reaction sequence 2.
7. Precorrin 2 => Sirohydrochlorin. Reaction R03947 (Desde_2802), as in step 2 of reaction sequence 2.
8. Sirohydrochlorin => Siroheme. Reaction R02864. No gene is listed for this step.

## Further reactions
Uroporphyrinogen III => Coproporphyrinogen III. Uroporphyrinogen III <=> Coproporphyrinogen III + 4 CO2 (R03197, EC 4.1.1.37). Catalysed by uroporphyrinogen decarboxylase: Desde_0171.
Cob(I)yrinate a,c diamide => Adenosyl cobyrinate a,c diamide. Cob(I)yrinate a,c diamide + ATP <=> Adenosyl cobyrinate a,c diamide + Triphosphate (R05220, EC 2.5.1.17). Catalysed by cob(I)alamin adenosyltransferase: Desde_1239, Desde_2474, Desde_3609.
Uroporphyrinogen I => Coproporphyrinogen I. Uroporphyrinogen I <=> Coproporphyrinogen I + 4 CO2 (R04972, EC 4.1.1.37). Catalysed by uroporphyrinogen decarboxylase: Desde_0171.
Fe2+ => Fe3+. Oxygen + 4 Fe2+ + 4 H+ <=> 4 Fe3+ + 2 H2O (R00078, EC 1.16.3.1). Catalysed by bacterioferritin: Desde_2008.
Cob(I)alamin => Cobamide coenzyme. ATP + Cob(I)alamin <=> Triphosphate + Cobamide coenzyme (R01492, EC 2.5.1.17). Catalysed by cob(I)alamin adenosyltransferase: Desde_1239, Desde_2474, Desde_3609.
L-Threonine => L-Threonine O-3-phosphate. L-Threonine + ATP <=> L-Threonine O-3-phosphate + ADP (R06531, EC 2.7.1.177). Catalysed by L-threonine kinase: Desde_1240.
L-Threonine O-3-phosphate => D-1-Aminopropan-2-ol O-phosphate. L-Threonine O-3-phosphate <=> D-1-Aminopropan-2-ol O-phosphate + CO2 (R06530, EC 4.1.1.81). Catalysed by threonine-phosphate decarboxylase: Desde_1241.
Cobinamide => Adenosyl cobinamide. ATP + Cobinamide <=> Triphosphate + Adenosyl cobinamide (R07268, EC 2.5.1.17). Catalysed by cob(I)alamin adenosyltransferase: Desde_1239, Desde_2474, Desde_3609.

The pathway described above: Porphyrin metabolism - Desulfitobacterium dehalogenans
KEGG pathway ddh00860
Class: Metabolism > Metabolism of cofactors and vitamins

Porphyrins are a group of chemical compounds with the backbone ring structure consisting of four linked pyrrole units. Metal complexes of porphyrins, as well as those of corrinoids with the one-carbon shorter ring structure, play important biological roles. They include iron-containing heme, magnesium-containing chlorophyll, nickel-containing coenzyme F430 and cobalt-containing cobamide (such as vitamin B12 coenzyme) as shown in this map.

## Modules complete in this genome
Heme biosynthesis, archaea, siroheme => heme (M00847)
